L-valine biosynthesis in Vanderwaltozyma polyspora DSM 70294

Class: Amino-acid biosynthesis. Proteins placed by automatic annotation (unreviewed entries).

Sub-pathway: L-valine from pyruvate
Step 1 of 4: acetolactate synthase (EC 2.2.1.6). Genes: Kpol_297p12 (A7TSL6)
  2 pyruvate + H(+) = (2S)-2-acetolactate + CO2 [RHEA:25249]
Step 2 of 4: ketol-acid reductoisomerase (NADP(+)) (EC 1.1.1.86); ketol-acid reductoisomerase [NAD(P)(+)] (EC 1.1.1.383). Genes: Kpol_543p30 (A7THN4)
  (2R)-2,3-dihydroxy-3-methylbutanoate + NADP(+) = (2S)-2-acetolactate + NADPH + H(+) [RHEA:22068]
  (2R,3R)-2,3-dihydroxy-3-methylpentanoate + NADP(+) = (S)-2-ethyl-2-hydroxy-3-oxobutanoate + NADPH + H(+) [RHEA:13493]
Step 3 of 4: dihydroxy-acid dehydratase (EC 4.2.1.9). Genes: Kpol_1050p34 (A7TET1)
  (2R,3R)-2,3-dihydroxy-3-methylpentanoate = (S)-3-methyl-2-oxopentanoate + H2O [RHEA:27694]
  (2R)-2,3-dihydroxy-3-methylbutanoate = 3-methyl-2-oxobutanoate + H2O [RHEA:24809]

Not placed at a step:
Other members. Genes: Kpol_487p4 (A7TQ79)
